MapMan bin: Solute transport > porins > outer membrane porin (OEP24)
Species: Beta vulgaris subsp. vulgaris
Database: MapMan bin assignment (MapMan store resource 534)
Identifier: 24.4.4
Parent bin: Solute transport > porins

Genes assigned to this bin (2):
- bv1_013290_ixow
- bv6_137620_xasp
